Pathway: Ribosome - Nonomuraea fuscirosea
KEGG pathway nfs03010
Organism: Nonomuraea fuscirosea (Prokaryotes > Bacteria > Actinomycetota > Nonomuraea)
Projected from a reference pathway through KEGG orthologs, so not all of it need apply to this organism.
Class: Genetic Information Processing > Translation

Genes:
rpsA (OIE67_27715): 30S ribosomal protein S1 [K02945]
rpsB (OIE67_36925): 30S ribosomal protein S2 [K02967]
rpsC (OIE67_42240): 30S ribosomal protein S3 [K02982]
rpsD (OIE67_25840): 30S ribosomal protein S4 [K02986]
rpsD (OIE67_42125): 30S ribosomal protein S4 [K02986]
rpsE (OIE67_42185): 30S ribosomal protein S5 [K02988]
rpsF (OIE67_47505): 30S ribosomal protein S6 [K02990]
rpsG (OIE67_42290): 30S ribosomal protein S7 [K02992]
rpsH (OIE67_42200): 30S ribosomal protein S8 [K02994]
rpsI (OIE67_42085): 30S ribosomal protein S9 [K02996]
rpsJ (OIE67_42275): 30S ribosomal protein S10 [K02946]
rpsK (OIE67_42130): 30S ribosomal protein S11 [K02948]
rpsL (OIE67_42295): 30S ribosomal protein S12 [K02950]
rpsM (OIE67_42135): 30S ribosomal protein S13 [K02952]
rpsN (OIE67_16540): 30S ribosomal protein S14 [K02954]
OIE67_42205: type Z 30S ribosomal protein S14 [K02954]
rpsO (OIE67_35755): 30S ribosomal protein S15 [K02956]
rpsP (OIE67_37025): 30S ribosomal protein S16 [K02959]
rpsQ (OIE67_42225): 30S ribosomal protein S17 [K02961]
rpsR (OIE67_16520): 30S ribosomal protein S18 [K02963]
rpsR (OIE67_47495): 30S ribosomal protein S18 [K02963]
rpsS (OIE67_42250): 30S ribosomal protein S19 [K02965]
rpsT (OIE67_34985): 30S ribosomal protein S20 [K02968]
rplA (OIE67_42360): 50S ribosomal protein L1 [K02863]
rplB (OIE67_42255): 50S ribosomal protein L2 [K02886]
rplC (OIE67_42270): 50S ribosomal protein L3 [K02906]
rplD (OIE67_42265): 50S ribosomal protein L4 [K02926]
rplE (OIE67_42210): 50S ribosomal protein L5 [K02931]
rplF (OIE67_42195): 50S ribosomal protein L6 [K02933]
rplL (OIE67_42335): 50S ribosomal protein L7/L12 [K02935]
rplI (OIE67_47490): 50S ribosomal protein L9 [K02939]
rplJ (OIE67_42340): 50S ribosomal protein L10 [K02864]
rplK (OIE67_42365): 50S ribosomal protein L11 [K02867]
rplM (OIE67_42090): 50S ribosomal protein L13 [K02871]
rplN (OIE67_42220): 50S ribosomal protein L14 [K02874]
rplO (OIE67_42175): 50S ribosomal protein L15 [K02876]
rplP (OIE67_42235): 50S ribosomal protein L16 [K02878]
rplQ (OIE67_42115): 50S ribosomal protein L17 [K02879]
rplR (OIE67_42190): 50S ribosomal protein L18 [K02881]
rplS (OIE67_37005): 50S ribosomal protein L19 [K02884]
rplT (OIE67_11830): 50S ribosomal protein L20 [K02887]
rplU (OIE67_05670): 50S ribosomal protein L21 [K02888]
rplV (OIE67_42245): 50S ribosomal protein L22 [K02890]
rplW (OIE67_42260): 50S ribosomal protein L23 [K02892]
rplX (OIE67_42215): 50S ribosomal protein L24 [K02895]
OIE67_53940: 50S ribosomal protein L25/general stress protein Ctc [K02897]
rpmA (OIE67_05675): 50S ribosomal protein L27 [K02899]
rpmB (OIE67_01370): 50S ribosomal protein L28 [K02902]
rpmB (OIE67_16535): 50S ribosomal protein L28 [K02902]
rpmC (OIE67_42230): 50S ribosomal protein L29 [K02904]
rpmD (OIE67_42180): 50S ribosomal protein L30 [K02907]
rpmE (OIE67_37920): 50S ribosomal protein L31 [K02909]
OIE67_38310: type B 50S ribosomal protein L31 [K02909]
rpmF (OIE67_01400): 50S ribosomal protein L32 [K02911]
rpmF (OIE67_16545): 50S ribosomal protein L32 [K02911]
rpmG (OIE67_16530): 50S ribosomal protein L33 [K02913]
rpmG (OIE67_43845): 50S ribosomal protein L33 [K02913]
rpmH (OIE67_47665): 50S ribosomal protein L34 [K02914]
rpmI (OIE67_11825): 50S ribosomal protein L35 [K02916]
rpmJ (OIE67_42140): 50S ribosomal protein L36 [K02919]
OIE67_00005: 16S ribosomal RNA [K01977]
OIE67_05595: 16S ribosomal RNA [K01977]
OIE67_12170: 16S ribosomal RNA [K01977]
OIE67_36605: 16S ribosomal RNA [K01977]
OIE67_51570: 16S ribosomal RNA [K01977]
OIE67_00010: 23S ribosomal RNA [K01980]
OIE67_05600: 23S ribosomal RNA [K01980]
OIE67_36600: 23S ribosomal RNA [K01980]
rrf (OIE67_00015): 5S ribosomal RNA [K01985]
rrf (OIE67_05605): 5S ribosomal RNA [K01985]
rrf (OIE67_12180): 5S ribosomal RNA [K01985]
rrf (OIE67_36595): 5S ribosomal RNA [K01985]
rrf (OIE67_51580): 5S ribosomal RNA [K01985]
